Nucleotide Metabolism in Clostridium neonatale LCDC no 99 A 005
Subsystem of EMBL GEMs Clostridium neonatale LCDC no 99 A 005, a genome-scale metabolic model of Clostridium neonatale LCDC no 99 A 005. It holds 3 reactions and 3 genes.
The model file names no subsystems; reactions are grouped by the subsystem or pathway that their identifiers have in BiGG, VMH, KEGG or MetaCyc, so a group may be only a fragment of its pathway.

reaction | equation | compartment | EC | gene rule | PMID
ADK2: Adenylate kinase (Inorganic triphosphate) | AMP + Inorganic triphosphate ⇌ ADP + Diphosphate | cytosol | 2.7.4.3 | CNEONATNEC86_RS01155 [WP_058293577_1] | -
CMPDAi: CMP deaminase | CMP + H+ + H2O → Ammonium + UMP | cytosol | 3.5.4.12 | CNEONATNEC86_RS02680 [WP_058293704_1] | -
CTPS1: CTP synthase  NH3 | ATP + Ammonium + UTP → ADP + CTP + 2 H+ + Phosphate | cytosol | 6.3.4.2 | WP_058293677.1 | -